Receptor: IL7R
Organism: Pan troglodytes

Ligands in cell-cell communication lists:
- IL7: listed by ConnectomeDB2025; inferred from the human pair; PMID 11858939, 7522165
- TSLP: listed by ConnectomeDB2025; inferred from the human pair; PMID 11418668